glutathione-peroxide redox reactions

Organism: Brassica rapa FPsc
Source: Brapa_FPscCyc table of 20180702 (computationally predicted pathway/genome database)

Reaction steps:
1. 2 glutathione + hydrogen peroxide => glutathione disulfide + 2 H2O (EC 1.11.1.9; GLUTATHIONE-PEROXIDASE-RXN)
   enzyme: glutathione peroxidase, encoded by Brara.C01575, Brara.C01576, Brara.C02198, Brara.D01851, Brara.E00003, Brara.G01994, Brara.I01234, Brara.K01521
   follows step 3
2. 2 glutathione + a hydroperoxy-fatty-acyl-[lipid] => glutathione disulfide + a hydroxy-fatty-acyl-[lipid] + H2O (EC 1.11.1.12; 1.11.1.12-RXN)
   enzyme: glutathione peroxidase, encoded by Brara.A03247, Brara.B02692, Brara.C01614, Brara.D00031, Brara.E01208, Brara.I02308, Brara.I04448, Brara.K00392
   follows step 3
3. glutathione disulfide + NADPH + H+ => 2 glutathione + NADP+ (EC 1.8.1.7; GLUTATHIONE-REDUCT-NADPH-RXN)
   enzyme: glutathione reductase, encoded by Brara.A02774, Brara.C03834, Brara.C03934, Brara.D00451, Brara.G00526, Brara.I03723, Brara.I04352
   follows step 1

Genes (23): Brara.C01575, Brara.C01576, Brara.C02198, Brara.D01851, Brara.E00003, Brara.G01994, Brara.I01234, Brara.K01521, Brara.A03247, Brara.B02692, Brara.C01614, Brara.D00031, Brara.E01208, Brara.I02308, Brara.I04448, Brara.K00392, Brara.A02774, Brara.C03834, Brara.C03934, Brara.D00451, Brara.G00526, Brara.I03723, Brara.I04352

Identifier: PWY-4081
Pathway class: Reductant Biosynthesis
Evidence in the reference record: computational

Summary (from the reference record of this pathway):
General background: Within their life cycle plants are constantly confronted with the production of reactive oxygen species (ROS) generated in several metabolic processes such as photosynthesis and respiration. Plants have developed a sophisticated defense system including non-enzymatic and highly efficient enzymatic mechanisms to be protected from oxidative damage [PMID 11867229]. Thiols such as the main thiol and reductant in plants glutathione are involved in the detoxification of ROS and related stress factors maintaining the redox balance of the cell (see γ-glutamyl cycle). About the pathway: This pathway shows the reduction of various molecules such as peroxides, or protein-disulfides that are formed from two molecules of glutathione (GSH) and are condensed into the oxidized form of glutathione disulfide (GSSG). The Arabidopsis genome contains a small group of 8 genes encoding for glutathione peroxidases (GLX1-8) which have been shown to be expressed in various cell compartments [PMID 14617062] [PMID 17096689]. Amongst those GLX6 has been demonstrated to catalyze the reduction of hydroperoxides of phospholipids, hence acting as a phospholipid hydroperoxide glutathione peroxidase (PHGPX) (EC 1.11.1.12) in both mitochondria and cytosol [PMID 9511228] [PMID 14617062]. The exact molecular function of most of the remaining glutathione peroxidases remain to be experimentally verified, but it has been suggested that those isoenzymes may function to detoxify hydrogen peroxide using thioredoxin instead of glutathione [PMID 17096689]. The back reaction from GSSG to GSH is catalyzed by glutathione reductase. The gene encoding this enzyme has been identified and characterized in Arabidopsis thaliana. Genomic southern analysis indicates that GR exists as a single copy gene in Arabidopsis thaliana.
